Phosphatidylethanolamine biosynthesis in Aeromonas dhakensis

Class: Phospholipid metabolism. Proteins placed by automatic annotation (unreviewed entries).

Sub-pathway: phosphatidylethanolamine from CDP-diacylglycerol
Step 2 of 2: phosphatidylserine decarboxylase (EC 4.1.1.65). Genes: psd (HMPREF1171_00026, K1JQJ6)
  a 1,2-diacyl-sn-glycero-3-phospho-L-serine + H(+) = a 1,2-diacyl-sn-glycero-3-phosphoethanolamine + CO2 [RHEA:20828]
